Organism: Candidatus Enterococcus testudinis. Proteins placed by automatic annotation (unreviewed entries).

Sub-pathway: D-glyceraldehyde 3-phosphate and glycerone phosphate from D-glucose
Step 2 of 4: glucose-6-phosphate isomerase (EC 5.3.1.9). Genes: pgi (A5886_002283, A0A242A822)
  alpha-D-glucose 6-phosphate = beta-D-fructose 6-phosphate [RHEA:11816]
Step 3 of 4: 6-phosphofructokinase (EC 2.7.1.11). Genes: pfkA (A5886_002267, A0A242A8W6)
  beta-D-fructose 6-phosphate + ATP = beta-D-fructose 1,6-bisphosphate + ADP + H(+) [RHEA:16109]

Sub-pathway: D-glyceraldehyde 3-phosphate from glycerone phosphate
Step 1 of 1: triose-phosphate isomerase (EC 5.3.1.1). Genes: tpiA (A5886_002426, A0A242A8E9)
  D-glyceraldehyde 3-phosphate = dihydroxyacetone phosphate [RHEA:18585]

Sub-pathway: pyruvate from D-glyceraldehyde 3-phosphate
Step 2 of 5: phosphoglycerate kinase (EC 2.7.2.3). Genes: pgk (A5886_002427, A0A242A8G8)
  (2R)-3-phosphoglycerate + ATP = (2R)-3-phospho-glyceroyl phosphate + ADP [RHEA:14801]
Step 3 of 5: phosphoglycerate mutase (2,3-diphosphoglycerate-dependent) (EC 5.4.2.11); phosphoglycerate mutase (2,3-diphosphoglycerate-independent) (EC 5.4.2.12). Genes: gpmA (A5886_000267, A0A242A2D2), gpmA (A5886_001706, A0A242A6G5)
  (2R)-2-phosphoglycerate = (2R)-3-phosphoglycerate [RHEA:15901]
Step 4 of 5: phosphopyruvate hydratase (EC 4.2.1.11). Genes: eno (A5886_002425, A0A242A8G1)
  (2R)-2-phosphoglycerate = phosphoenolpyruvate + H2O [RHEA:10164]
Step 5 of 5: pyruvate kinase (EC 2.7.1.40). Genes: A5886_002266 (A0A242A8F6)
  pyruvate + ATP = phosphoenolpyruvate + ADP + H(+) [RHEA:18157]

Pathway: glycolysis (carbohydrate degradation) in Candidatus Enterococcus testudinis.
